Molybdopterin biosynthesis in Dracunculus medinensis

Class: Cofactor biosynthesis. Proteins placed by automatic annotation (unreviewed entries).

Member: molybdopterin molybdotransferase (EC 2.10.1.1); molybdopterin adenylyltransferase (EC 2.7.7.75). Genes: DME_LOCUS4072 (A0A0N4URH0)
  adenylyl-molybdopterin + molybdate = Mo-molybdopterin + AMP + H(+) [RHEA:35047]
  molybdopterin + ATP + H(+) = adenylyl-molybdopterin + diphosphate [RHEA:31331]
Member: GTP 3',8-cyclase (EC 4.1.99.22). Genes: DME_LOCUS8691 (A0A0N4UC36)
  GTP + AH2 + S-adenosyl-L-methionine = (8S)-3',8-cyclo-7,8-dihydroguanosine 5'-triphosphate + 5'-deoxyadenosine + L-methionine + A + H(+) [RHEA:49576]
